Glycolysis in Halalkalibacillus sediminis

Class: Carbohydrate degradation. Proteins placed by automatic annotation (unreviewed entries).

Sub-pathway: D-glyceraldehyde 3-phosphate and glycerone phosphate from D-glucose
Step 2 of 4: glucose-6-phosphate isomerase (EC 5.3.1.9). Genes: pgi (CEY16_08260, A0A2I0QUC2)
  alpha-D-glucose 6-phosphate = beta-D-fructose 6-phosphate [RHEA:11816]
Step 3 of 4: 6-phosphofructokinase (EC 2.7.1.11). Genes: pfkA (CEY16_05890, A0A2I0QYQ8)
  beta-D-fructose 6-phosphate + ATP = beta-D-fructose 1,6-bisphosphate + ADP + H(+) [RHEA:16109]
Step 4 of 4: fructose-bisphosphate aldolase (EC 4.1.2.13). Genes: fda (CEY16_11490, A0A2I0QSR7)
  beta-D-fructose 1,6-bisphosphate = D-glyceraldehyde 3-phosphate + dihydroxyacetone phosphate [RHEA:14729]

Sub-pathway: D-glyceraldehyde 3-phosphate from glycerone phosphate
Step 1 of 1: triose-phosphate isomerase (EC 5.3.1.1). Genes: tpiA (CEY16_08925, A0A2I0QUK5)
  D-glyceraldehyde 3-phosphate = dihydroxyacetone phosphate [RHEA:18585]

Sub-pathway: pyruvate from D-glyceraldehyde 3-phosphate
Step 2 of 5: phosphoglycerate kinase (EC 2.7.2.3). Genes: pgk (CEY16_08920, A0A2I0QUL0)
  (2R)-3-phosphoglycerate + ATP = (2R)-3-phospho-glyceroyl phosphate + ADP [RHEA:14801]
Step 3 of 5: phosphoglycerate mutase (2,3-diphosphoglycerate-dependent) (EC 5.4.2.11); phosphoglycerate mutase (2,3-diphosphoglycerate-independent) (EC 5.4.2.12). Genes: gpmI (CEY16_08930, A0A2I0QUK4)
  (2R)-2-phosphoglycerate = (2R)-3-phosphoglycerate [RHEA:15901]
Step 4 of 5: phosphopyruvate hydratase (EC 4.2.1.11). Genes: eno (CEY16_08935, A0A2I0QUR8)
  (2R)-2-phosphoglycerate = phosphoenolpyruvate + H2O [RHEA:10164]
Step 5 of 5: pyruvate kinase (EC 2.7.1.40). Genes: pyk (CEY16_05885, A0A2I0QY79)
  pyruvate + ATP = phosphoenolpyruvate + ADP + H(+) [RHEA:18157]
